Clusters of the STRING functional association network
Organism: Ligilactobacillus acidipiscis

Potassium ion transport, and Cation transport ATPase (P-type): SFV39488.1, SFV39647.1, SFV39788.1, SFV39789.1, SFV39846.1, Lead, SFV39949.1, SFV40982.1, SFV40983.1, SFV41231.1
Potassium ion transport: SFV39647.1, SFV39788.1, SFV39789.1, SFV39949.1, SFV41231.1
Mixed, incl. Ion channel, and Cold shock, CspA: mscL, SFV39984.1, SFV39985.1, SFV40822.1, SFV41199.1, SFV41200.1, SFV41201.1
Mixed, incl. NRAMP family, and Manganese ion homeostasis: BQ5903_RS00640, SFV39615.1, SFV39913.1, SFV39914.1, SFV41253.1, mntH, SFV41804.1, SFV41805.1, SFV41806.1, SFV41807.1
Mixed, incl. Symport, and Cell adhesion: BQ5903_RS00640, SFV39913.1, SFV39914.1, SFV41253.1, mntH
Mixed, incl. P-type ATPase, subfamily IB, and Nicotinamide nucleotide metabolic process: nnrE, SFV39870.1, SFV39871.1, SFV39872.1, Lead-2, BQ5903_RS02870, SFV40007.1, dps_2, SFV40009.1, SFV40010.1, SFV40011.1, SFV40014.1, nnrD, SFV40356.1, Lead-3, Lead-4, BQ5903_RS10870, SFV41570.1
Mixed, incl. P-type ATPase, subfamily IB, and Cupredoxin: Lead-2, BQ5903_RS02870, SFV40007.1, dps_2, SFV40010.1, SFV40011.1, SFV40014.1, Lead-3, Lead-4, BQ5903_RS10870, SFV41570.1
Mixed, incl. Ferritin-like, and Cyclic nucleotide-binding domain superfamily: BQ5903_RS02870, SFV40007.1, dps_2, SFV40010.1, SFV40011.1, SFV40014.1
P-type ATPase, subfamily IB, and Cupredoxin: Lead-2, Lead-3, Lead-4, BQ5903_RS10870, SFV41570.1
Mixed, incl. Nicotinamide nucleotide metabolic process, and Cation efflux transmembrane domain superfamily: nnrE, SFV39870.1, SFV39871.1, SFV39872.1, nnrD, SFV40356.1
Mixed, incl. UspA, and DJ-1/PfpI: LAC1533_0258, SFV39679.1, SFV39863.1, SFV39864.1, SFV39865.1, SFV40358.1, SFV40359.1, SFV40360.1, SFV40834.1, uspA_3, BQ5903_RS10590, SFV41674.1
Mixed, incl. UspA, and DJ-1/PfpI: LAC1533_0258, SFV39679.1, SFV40834.1, uspA_3, BQ5903_RS10590, SFV41674.1
Ribosome: rpsF, rpsR, rplI, rpmE, rpmI, SFV40409.1, SFV40428.1, rpmB, rpsP, rplS, rpmA, rplU, SFV40759.1, rplL, rplA, rplK, rpsI, rplQ, rpsE
Mixed, incl. Ribonuclease J, domain 2, and Transmembrane: SFV39919.1, SFV40120.1, SFV40121.1, SFV40124.1, SFV40144.1, SFV40147.1, SFV40159.1, SFV40161.1, SFV40162.1, SFV40163.1, SFV40288.1, dacA, SFV40290.1, SFV40295.1, SFV40426.1, SFV40578.1, SFV40631.1, SFV40657.1, SFV40680.1, SFV40704.1, SFV40738.1, SFV40739.1, SFV40740.1, SFV40753.1, rnj, SFV40779.1, SFV40780.1, SFV40781.1, SFV40782.1, rnj-2, SFV40784.1, SFV40837.1, SFV40920.1, SFV40999.1, mprF, SFV41001.1, SFV41002.1, SFV41006.1, SFV41008.1, SFV41009.1, SFV41012.1, SFV41023.1, SFV41024.1, SFV41038.1, SFV41111.1, SFV41112.1, SFV41251.1, SFV41357.1, BQ5903_RS10230, SFV41462.1, SFV41481.1, SFV41493.1, SFV41522.1, SFV41565.1, SFV41689.1, BQ5903_RS11445
Mixed, incl. Transmembrane, and Glycosyl transferase, family 1: SFV39919.1, SFV40120.1, SFV40121.1, SFV40124.1, SFV40144.1, SFV40147.1, SFV40159.1, SFV40161.1, SFV40162.1, SFV40163.1, SFV40288.1, dacA, SFV40290.1, SFV40295.1, SFV40426.1, SFV40578.1, SFV40631.1, SFV40657.1, SFV40680.1, SFV40738.1, SFV40739.1, SFV40740.1, SFV40753.1, SFV40837.1, SFV40920.1, SFV40999.1, mprF, SFV41001.1, SFV41002.1, SFV41006.1, SFV41008.1, SFV41009.1, SFV41012.1, SFV41023.1, SFV41024.1, SFV41038.1, SFV41111.1, SFV41112.1, SFV41251.1, SFV41357.1, BQ5903_RS10230, SFV41462.1, SFV41481.1, SFV41493.1, SFV41522.1, SFV41565.1, SFV41689.1, BQ5903_RS11445
Mostly uncharacterized, incl. MarR-type HTH domain, and GtrA-like protein: SFV39919.1, SFV40120.1, SFV40121.1, SFV40124.1, SFV40144.1, SFV40163.1, SFV40288.1, dacA, SFV40290.1, SFV40578.1, SFV40631.1, SFV40657.1, SFV40680.1, SFV40738.1, SFV40739.1, SFV40740.1, SFV40753.1, SFV40837.1, SFV40920.1, SFV41009.1, SFV41012.1, SFV41023.1, SFV41024.1, SFV41111.1, SFV41112.1, SFV41357.1, BQ5903_RS10230, SFV41462.1, SFV41481.1, SFV41493.1, SFV41522.1
Mostly uncharacterized, incl. MarR-type HTH domain, and Iron import into cell: SFV39919.1, SFV40120.1, SFV40121.1, SFV40124.1, SFV40144.1, SFV40163.1, SFV40578.1, SFV40631.1, SFV40657.1, SFV40680.1, SFV40738.1, SFV40739.1, SFV40740.1, SFV40753.1, SFV40837.1, SFV40920.1, SFV41009.1, SFV41012.1, SFV41111.1, SFV41112.1, SFV41357.1, SFV41462.1, SFV41481.1, SFV41493.1, SFV41522.1
Mixed, incl. MarR-type HTH domain, and CAAX-box protein processing: SFV40124.1, SFV40163.1, SFV40578.1, SFV40657.1, SFV40680.1, SFV40738.1, SFV40739.1, SFV40740.1, SFV40753.1, SFV40837.1, SFV41009.1, SFV41012.1, SFV41111.1, SFV41357.1, SFV41493.1
Mixed, incl. CAAX-box protein processing, and MarR-type HTH domain: SFV40163.1, SFV40578.1, SFV41012.1, SFV41111.1, SFV41493.1
Ribosome: rpsF, rpsR, rplI, rpsP, rplS, rplL, rplA, rplK, rpsI, rplQ, rpsE
Mixed, incl. dUTP diphosphatase activity, and Tetrapyrrole binding: SFV40680.1, SFV40738.1, SFV40739.1, SFV40740.1, SFV41009.1
Mixed, incl. Large ribosomal subunit rRNA binding, and Translation regulation: rpsP, rplS, rplL, rplA, rplK, rplQ
Mixed, incl. Iron import into cell, and Short-chain carboxylesterase activity: SFV39919.1, SFV40144.1, SFV41112.1, SFV41481.1, SFV41522.1
Mixed, incl. YibE/F-like, and Glycosyl transferase, family 1: SFV40147.1, SFV40159.1, SFV40161.1, SFV40162.1, SFV40295.1, SFV40426.1, SFV40999.1, mprF, SFV41001.1, SFV41002.1, SFV41006.1, SFV41008.1, SFV41038.1, SFV41251.1, SFV41565.1, SFV41689.1, BQ5903_RS11445
Mixed, incl. YibE/F-like, and Bacterial membrane protein YfhO: SFV40147.1, SFV40159.1, SFV40161.1, SFV40162.1, SFV40295.1, SFV40426.1, SFV41038.1, SFV41251.1, SFV41565.1, SFV41689.1, BQ5903_RS11445
Mixed, incl. Bacterial membrane protein YfhO, and Protein of unknown function DUF4811: SFV40147.1, SFV40426.1, SFV41038.1, SFV41251.1, SFV41689.1, BQ5903_RS11445
Mixed, incl. Glycosyl transferase, family 1, and Antibiotic resistance: SFV40999.1, mprF, SFV41001.1, SFV41002.1, SFV41006.1, SFV41008.1
Ribonuclease J, domain 2, and Diacylglycerol/lipid kinase: SFV40704.1, rnj, SFV40782.1, rnj-2, SFV40784.1
LysR, substrate-binding, and Glycosylation: SFV39485.1, SFV40368.1, SFV40369.1, SFV40370.1, SFV40666.1, SFV41759.1
Mixed, incl. Amino acid/polyamine transporter I, and Arginine and proline metabolism: SFV39570.1, SFV39571.1, SFV39572.1, SFV40697.1, SFV40698.1, SFV40699.1, SFV40700.1, SFV40701.1, SFV40838.1, SFV41217.1, SFV41501.1
Amino acid/polyamine transporter I, and Hydrolase activity, acting on carbon-nitrogen (but not peptide) bonds, in linear amidines: SFV39570.1, SFV39571.1, SFV40838.1, SFV41217.1, SFV41501.1
Mixed, incl. MacB-like periplasmic core domain, and 16S rRNA methyltransferase RsmB/F: SFV40697.1, SFV40698.1, SFV40699.1, SFV40700.1, SFV40701.1
Mixed, incl. PspC domain, and Epoxide hydrolase-like: SFV41542.1, padR, SFV41544.1, SFV41545.1, SFV41546.1, SFV41547.1, SFV41548.1
Peptidase family C69, and L,D-transpeptidase catalytic domain: SFV39868.1, BQ5903_RS02625, SFV40703.1, SFV41360.1, SFV41361.1, SFV41451.1, SFV41452.1, SFV41453.1
Mostly uncharacterized, incl. ABC transporter transmembrane region, and Bacterial PH domain: SFV39595.1, SFV39648.1, SFV39667.1, SFV39693.1, BQ5903_RS01500, SFV39725.1, SFV39770.1, SFV39771.1, SFV39772.1, SFV39773.1, SFV39774.1, BQ5903_RS01765, SFV39796.1, SFV39797.1, SFV39798.1, SFV39807.1, BQ5903_RS02235, SFV39875.1, SFV40031.1, SFV40032.1, SFV40033.1, SFV40034.1, SFV40035.1, rluD_2, SFV40156.1, SFV40170.1, SFV41029.1, SFV41030.1, SFV41139.1, SFV41202.1, SFV41237.1, SFV41273.1, SFV41365.1, SFV41447.1, srtA, BQ5903_RS10400, SFV41519.1, SFV41592.1, SFV41777.1, SFV41778.1, SFV41802.1, SFV41803.1
Mostly uncharacterized, incl. Tetratricopeptide-like helical domain superfamily, and Nuclease-related domain: SFV39595.1, SFV39648.1, SFV39667.1, SFV39693.1, BQ5903_RS01765, SFV39807.1, BQ5903_RS02235, SFV39875.1, rluD_2, SFV40156.1, SFV40170.1, SFV41029.1, SFV41030.1, SFV41202.1, SFV41237.1, SFV41273.1, SFV41365.1, SFV41447.1, srtA, BQ5903_RS10400, SFV41519.1, SFV41592.1, SFV41777.1, SFV41778.1, SFV41802.1, SFV41803.1
Mixed, incl. Tetratricopeptide-like helical domain superfamily, and Nuclease-related domain: SFV39595.1, SFV39648.1, SFV39693.1, SFV40156.1, SFV41029.1, SFV41030.1, SFV41202.1, SFV41237.1, SFV41273.1, SFV41365.1, SFV41447.1, srtA, BQ5903_RS10400, SFV41592.1, SFV41777.1
Mixed, incl. Tetratricopeptide-like helical domain superfamily, and Nuclease-related domain: SFV39595.1, SFV39648.1, SFV40156.1, SFV41237.1, SFV41365.1, SFV41447.1, srtA, BQ5903_RS10400, SFV41592.1, SFV41777.1
Mixed, incl. Nuclease-related domain, and Metallo-dependent phosphatase-like: SFV39648.1, SFV41237.1, SFV41447.1, srtA, SFV41777.1
Mixed, incl. Dimeric alpha-beta barrel, and Cell aggregation: BQ5903_RS01765, SFV39807.1, BQ5903_RS02235, SFV39875.1, SFV40170.1, SFV41519.1, SFV41778.1
